Glycerophospholipid biosynthesis

Organism: Plasmodium falciparum
Source: Reactome R-PFA-1483206; GO: glycerophospholipid biosynthetic process (GO:0046474)

Inferred computationally, by protein orthology, from the curated human pathway; names of forms and residue numbers follow that pathway's proteins.

Evidence (PubMed): 20823909, 19703651, 21704024, 21382416, 21683693, 21220505

Part of: Phospholipid metabolism
Contains the pathways:
- Synthesis of PG (followed by: Acyl chain remodelling of PG)
- Acyl chain remodelling of PG
- Synthesis of PC
- Synthesis of PS
- Hydrolysis of LPC
- Synthesis of PI
- Acyl chain remodelling of PE
- Acyl chain remodelling of PS
- Acyl chain remodeling of DAG and TAG
- Synthesis of PE
- Acyl chain remodelling of PC
- Synthesis of PA
- PI and PC transport between ER and Golgi membranes

Members (sub-pathways included) (22): PF3D7_0218600, PF3D7_0303200, PF3D7_0306400, PF3D7_0322300, PF3D7_0529200, PF3D7_0628300.1, PF3D7_0629300, PF3D7_0814400, PF3D7_0914200, PF3D7_1114800, PF3D7_1124600, PF3D7_1315600, PF3D7_1347700, PF3D7_1351000, PF3D7_1366800, PF3D7_1409900, PF3D7_1431900, PF3D7_1444300, PF3D7_1447700, Q8I5P5, Q8IEE9, Q8IM71